A KEGG organism pathway
Organism: Scophthalmus maximus (turbot) (Eukaryotes > Animals > Fishes > other Teleostei)
Derived from the reference map by orthology, which does not show that the pathway is active here.

Genes:
118317320: membrane cofactor protein isoform X1 [K04007]
118299819: CD276 antigen isoform X1 [K05413]
vsig8a (118285366): V-set and immunoglobulin domain-containing protein 8a [K06788]
cxadr (118300174): coxsackievirus and adenovirus receptor homolog [K06788]
vsig8b (118314501): V-set and immunoglobulin domain-containing protein 8b [K06788]

This pathway is Virion - Adenovirus - Scophthalmus maximus (turbot).
KEGG pathway smau03267
Class: Genetic Information Processing > Information processing in viruses
